# Valine, leucine and isoleucine degradation - Psychrobacillus glaciei
KEGG pathway psyo00280
Organism: Psychrobacillus glaciei (Prokaryotes > Bacteria > Bacilli > Psychrobacillus)
Genes are placed on KEGG's reference pathway by orthology. The organism may not use every step.
Class: Metabolism > Amino acid metabolism

Leucine degradation, leucine => acetoacetate + acetyl-CoA (module M00036, partly present)
1. L-Leucine <=> 4-Methyl-2-oxopentanoate. L-Leucine + 2-Oxoglutarate <=> 4-Methyl-2-oxopentanoate + L-Glutamate (R01090, EC 2.6.1.42). Catalysed by branched-chain amino acid aminotransferase: ilvE (PB01_17120), PB01_04480.
2. 4-Methyl-2-oxopentanoate + Enzyme N6-(lipoyl)lysine => [Dihydrolipoyllysine-residue (2-methylpropanoyl)transferase] S-(3-methylbutanoyl)dihydrolipoyllysine. 4-Methyl-2-oxopentanoate + Thiamin diphosphate <=> 3-Methyl-1-hydroxybutyl-ThPP + CO2 (R07601, EC 1.2.4.4). Catalysed by 2-oxoisovalerate dehydrogenase E1 component subunit alpha: PB01_11455, pdhA (PB01_19080); 2-oxoisovalerate dehydrogenase E1 component subunit beta: PB01_11450, PB01_19075. Then: 3-Methyl-1-hydroxybutyl-ThPP + Enzyme N6-(lipoyl)lysine <=> [Dihydrolipoyllysine-residue (2-methylpropanoyl)transferase] S-(3-methylbutanoyl)dihydrolipoyllysine + Thiamin diphosphate (R07602, EC 1.2.4.4). Catalysed by 2-oxoisovalerate dehydrogenase E1 component subunit alpha: PB01_11455, pdhA; 2-oxoisovalerate dehydrogenase E1 component subunit beta: PB01_11450, PB01_19075.
3. [Dihydrolipoyllysine-residue (2-methylpropanoyl)transferase] S-(3-methylbutanoyl)dihydrolipoyllysine => 3-Methylbutanoyl-CoA + Enzyme N6-(dihydrolipoyl)lysine. 3-Methylbutanoyl-CoA + Enzyme N6-(dihydrolipoyl)lysine <=> CoA + [Dihydrolipoyllysine-residue (2-methylpropanoyl)transferase] S-(3-methylbutanoyl)dihydrolipoyllysine (R04097, EC 2.3.1.168). Catalysed by 2-oxoisovalerate dehydrogenase E2 component (dihydrolipoyl transacylase): PB01_11445, PB01_19070.
4. Enzyme N6-(dihydrolipoyl)lysine => Enzyme N6-(lipoyl)lysine. Enzyme N6-(dihydrolipoyl)lysine + NAD+ <=> Enzyme N6-(lipoyl)lysine + NADH + H+ (R07618, EC 1.8.1.4). Catalysed by dihydrolipoyl dehydrogenase: lpdA (PB01_11460), PB01_19065, lpdA (PB01_05515), lpdA (PB01_10380).
5. From the product of step 3: 3-Methylbutanoyl-CoA => 3-Methylcrotonyl-CoA. 3-Methylbutanoyl-CoA + FAD <=> 3-Methylcrotonyl-CoA + FADH2 (R04095, EC 1.3.8.7). Catalysed by acyl-CoA dehydrogenase: PB01_02545.
6. 3-Methylcrotonyl-CoA => 3-Methylglutaconyl-CoA. Reaction R04138. No gene is listed for this step.
7. 3-Methylglutaconyl-CoA <=> (S)-3-Hydroxy-3-methylglutaryl-CoA. Reaction R02085. No gene is listed for this step.
8. (S)-3-Hydroxy-3-methylglutaryl-CoA => Acetoacetate. (S)-3-Hydroxy-3-methylglutaryl-CoA <=> Acetyl-CoA + Acetoacetate (R01360, EC 4.1.3.4). Catalysed by hydroxymethylglutaryl-CoA lyase: PB01_07235.

Propanoyl-CoA metabolism, propanoyl-CoA => succinyl-CoA (module M00741, partly present)
1. Propanoyl-CoA => (S)-Methylmalonyl-CoA. ATP + Propanoyl-CoA + HCO3- <=> ADP + Orthophosphate + (S)-Methylmalonyl-CoA (R01859, EC 6.4.1.3). Catalysed by propionyl-CoA carboxylase beta subunit: PB01_11150.
2. (S)-Methylmalonyl-CoA <=> (R)-Methylmalonyl-CoA. (R)-Methylmalonyl-CoA <=> (S)-Methylmalonyl-CoA (R02765, EC 5.1.99.1). Catalysed by methylmalonyl-CoA/ethylmalonyl-CoA epimerase: PB01_16780, mce (PB01_11155).
3. (R)-Methylmalonyl-CoA <=> Succinyl-CoA (R00833, EC 5.4.99.2). Catalysed by methylmalonyl-CoA mutase: PB01_11175, PB01_11180.

Further reactions
L-Leucine <=> 4-Methyl-2-oxopentanoate. L-Leucine + H2O + NAD+ <=> 4-Methyl-2-oxopentanoate + Ammonia + NADH + H+ (R01088, EC 1.4.1.9). Catalysed by leucine dehydrogenase: PB01_11465.
3-Methyl-2-oxobutanoic acid + Thiamin diphosphate => 2-Methyl-1-hydroxypropyl-ThPP. 3-Methyl-2-oxobutanoic acid + Thiamin diphosphate <=> 2-Methyl-1-hydroxypropyl-ThPP + CO2 (R07599, EC 1.2.4.4). Catalysed by 2-oxoisovalerate dehydrogenase E1 component subunit alpha: PB01_11455, pdhA; 2-oxoisovalerate dehydrogenase E1 component subunit beta: PB01_11450, PB01_19075.
2-Methyl-1-hydroxypropyl-ThPP + Enzyme N6-(lipoyl)lysine <=> [Dihydrolipoyllysine-residue (2-methylpropanoyl)transferase] S-(2-methylpropanoyl)dihydrolipoyllysine + Thiamin diphosphate (R07600, EC 1.2.4.4). Catalysed by 2-oxoisovalerate dehydrogenase E1 component subunit alpha: PB01_11455, pdhA; 2-oxoisovalerate dehydrogenase E1 component subunit beta: PB01_11450, PB01_19075.
(S)-3-Methyl-2-oxopentanoic acid + Thiamin diphosphate => 2-Methyl-1-hydroxybutyl-ThPP. (S)-3-Methyl-2-oxopentanoic acid + Thiamin diphosphate <=> 2-Methyl-1-hydroxybutyl-ThPP + CO2 (R07603, EC 1.2.4.4). Catalysed by 2-oxoisovalerate dehydrogenase E1 component subunit alpha: PB01_11455, pdhA; 2-oxoisovalerate dehydrogenase E1 component subunit beta: PB01_11450, PB01_19075.
Enzyme N6-(lipoyl)lysine + 2-Methyl-1-hydroxybutyl-ThPP => [Dihydrolipoyllysine-residue (2-methylpropanoyl)transferase] S-(2-methylbutanoyl)dihydrolipoyllysine + Thiamin diphosphate. 2-Methyl-1-hydroxybutyl-ThPP + Enzyme N6-(lipoyl)lysine <=> [Dihydrolipoyllysine-residue (2-methylpropanoyl)transferase] S-(2-methylbutanoyl)dihydrolipoyllysine + Thiamin diphosphate (R07604, EC 1.2.4.4). Catalysed by 2-oxoisovalerate dehydrogenase E1 component subunit alpha: PB01_11455, pdhA; 2-oxoisovalerate dehydrogenase E1 component subunit beta: PB01_11450, PB01_19075.
[Dihydrolipoyllysine-residue (2-methylpropanoyl)transferase] S-(2-methylbutanoyl)dihydrolipoyllysine => (S)-2-Methylbutanoyl-CoA + Enzyme N6-(dihydrolipoyl)lysine. (S)-2-Methylbutanoyl-CoA + Enzyme N6-(dihydrolipoyl)lysine <=> CoA + [Dihydrolipoyllysine-residue (2-methylpropanoyl)transferase] S-(2-methylbutanoyl)dihydrolipoyllysine (R03174, EC 2.3.1.168). Catalysed by 2-oxoisovalerate dehydrogenase E2 component (dihydrolipoyl transacylase): PB01_11445, PB01_19070.
(S)-2-Methylbutanoyl-CoA => 2-Methylbut-2-enoyl-CoA. (S)-2-Methylbutanoyl-CoA + Acceptor <=> 2-Methylbut-2-enoyl-CoA + Reduced acceptor (R03172, EC 1.3.8.1, 1.3.8.7). Catalysed by butyryl-CoA dehydrogenase: PB01_03265; acyl-CoA dehydrogenase: PB01_02545.
2-Methylbut-2-enoyl-CoA => (2S,3S)-3-Hydroxy-2-methylbutanoyl-CoA. (2S,3S)-3-Hydroxy-2-methylbutanoyl-CoA <=> 2-Methylbut-2-enoyl-CoA + H2O (R04204, EC 4.2.1.17). Catalysed by enoyl-CoA hydratase: PB01_19140.
2-Methylacetoacetyl-CoA => Propanoyl-CoA + Acetyl-CoA. Propanoyl-CoA + Acetyl-CoA <=> CoA + 2-Methylacetoacetyl-CoA (R00927, EC 2.3.1.16). Catalysed by acetyl-CoA acyltransferase: PB01_14000.
Acetyl-CoA <=> Acetoacetyl-CoA. 2 Acetyl-CoA <=> CoA + Acetoacetyl-CoA (R00238, EC 2.3.1.16, 2.3.1.9). Catalysed by acetyl-CoA C-acetyltransferase: PB01_17270, PB01_00940, PB01_07240, PB01_03250; acetyl-CoA acyltransferase: PB01_14000.
[Dihydrolipoyllysine-residue (2-methylpropanoyl)transferase] S-(2-methylpropanoyl)dihydrolipoyllysine => 2-Methylpropanoyl-CoA + Enzyme N6-(dihydrolipoyl)lysine. 2-Methylpropanoyl-CoA + Enzyme N6-(dihydrolipoyl)lysine <=> CoA + [Dihydrolipoyllysine-residue (2-methylpropanoyl)transferase] S-(2-methylpropanoyl)dihydrolipoyllysine (R02662, EC 2.3.1.168). Catalysed by 2-oxoisovalerate dehydrogenase E2 component (dihydrolipoyl transacylase): PB01_11445, PB01_19070.
2-Methylpropanoyl-CoA => 2-Methylprop-2-enoyl-CoA. 2-Methylpropanoyl-CoA + Acceptor <=> 2-Methylprop-2-enoyl-CoA + Reduced acceptor (R02661, EC 1.3.8.1, 1.3.8.7). Catalysed by butyryl-CoA dehydrogenase: PB01_03265; acyl-CoA dehydrogenase: PB01_02545.
2-Methylprop-2-enoyl-CoA => (S)-3-Hydroxyisobutyryl-CoA. 2-Methylprop-2-enoyl-CoA + H2O <=> (S)-3-Hydroxyisobutyryl-CoA (R04224, EC 4.2.1.17). Catalysed by enoyl-CoA hydratase: PB01_19140.
(S)-3-Hydroxyisobutyrate <=> (S)-Methylmalonate semialdehyde. (S)-3-Hydroxyisobutyrate + NAD+ <=> (S)-Methylmalonate semialdehyde + NADH + H+ (R05066, EC 1.1.1.31). Catalysed by 3-hydroxyisobutyrate dehydrogenase: PB01_05355.
(S)-Methylmalonate semialdehyde => Methylmalonate. (S)-Methylmalonate semialdehyde + NAD+ + H2O <=> Methylmalonate + NADH + H+ (R03869, EC 1.2.1.3). Catalysed by aldehyde dehydrogenase (NAD+): PB01_19130, PB01_05270.
3-Methylcrotonyl-CoA <=> 3-Hydroxyisovaleryl-CoA. 3-Hydroxyisovaleryl-CoA <=> 3-Methylcrotonyl-CoA + H2O (R04137, EC 4.2.1.17). Catalysed by enoyl-CoA hydratase: PB01_19140.
Acetoacetate <=> Acetoacetyl-CoA. Succinyl-CoA + Acetoacetate <=> Succinate + Acetoacetyl-CoA (R00410, EC 2.8.3.5). Catalysed by 3-oxoacid CoA-transferase subunit A: PB01_13425; 3-oxoacid CoA-transferase subunit B: PB01_13420.
L-Valine <=> 3-Methyl-2-oxobutanoic acid. L-Valine + 2-Oxoglutarate <=> 3-Methyl-2-oxobutanoic acid + L-Glutamate (R01214, EC 2.6.1.42). Catalysed by branched-chain amino acid aminotransferase: ilvE, PB01_04480.
L-Valine <=> 3-Methyl-2-oxobutanoic acid. L-Valine + H2O + NAD+ <=> 3-Methyl-2-oxobutanoic acid + Ammonia + NADH + H+ (R01434, EC 1.4.1.9). Catalysed by leucine dehydrogenase: PB01_11465.
2-Methyl-3-oxopropanoate => Propanoyl-CoA. 2-Methyl-3-oxopropanoate + CoA + NAD+ <=> Propanoyl-CoA + CO2 + NADH + H+ (R00922, EC 1.2.1.27). Catalysed by malonate-semialdehyde dehydrogenase (acetylating) / methylmalonate-semialdehyde dehydrogenase: mmsA (PB01_12615).
L-Isoleucine <=> (S)-3-Methyl-2-oxopentanoic acid. L-Isoleucine + 2-Oxoglutarate <=> (S)-3-Methyl-2-oxopentanoic acid + L-Glutamate (R02199, EC 2.6.1.42). Catalysed by branched-chain amino acid aminotransferase: ilvE, PB01_04480.
